UMP biosynthesis via de novo pathway in Maricaulis maris MCS10

Class: Pyrimidine metabolism. Proteins placed by automatic annotation (unreviewed entries).

Sub-pathway: (S)-dihydroorotate from bicarbonate
Step 1 of 3: carbamoyl-phosphate synthase (glutamine-hydrolyzing) (EC 6.3.5.5); carbamoyl-phosphate synthase (ammonia) (EC 6.3.4.16). Genes: carB (Mmar10_2138, Q0AMQ7)
  hydrogencarbonate + L-glutamine + 2 ATP + H2O = carbamoyl phosphate + L-glutamate + 2 ADP + phosphate + 2 H(+) [RHEA:18633]
  hydrogencarbonate + NH4(+) + 2 ATP = carbamoyl phosphate + 2 ADP + phosphate + 2 H(+) [RHEA:18029]

Sub-pathway: UMP from orotate
Step 2 of 2: orotidine-5'-phosphate decarboxylase (EC 4.1.1.23). Genes: pyrF (Mmar10_2920, Q0AKJ2)
  orotidine 5'-phosphate + H(+) = UMP + CO2 [RHEA:11596]

Not placed at a step:
Other members. Genes: Mmar10_0518 (Q0ASC6)
